KBase model GCF_000015005.1: Exchange and demand reactions
Organism: Mycolicibacterium smegmatis MC2 155
121 reactions.

Boundary reactions, extracellular space, leaves the system: Gly-Gln; L-Serine; Amylotriose; BET; Gly-Cys; D-Alanine; GABA; Cytosine; D-Mannitol; L-methionine R-oxide; Sulfoacetate; hexanesulfonate; Gly-Met; Taurine; Spermidine; Maltohexaose; L-Cysteate; gly-asp-L; Vitamin B12; N-Acetyl-D-glucosamine; L-Alanine; Fumarate; Gly-Phe; Thyminose; Glycerol-3-phosphate; Isethionate; Thiamin; D-Methionine; Sorbitol; Hg2+; Sucrose; Maltose; Nitrite; MOPS; Ala-His; Uracil; Ursin; Cys-Gly; H2S2O3; L-Malate; L-Glutamine; Ala-Gln; L-Valine; Cd2+; Cbl; L-alanylglycine; Ala-Leu; L-Methionine S-oxide; GLUM; L-Arabinose; Pb; L-Methionine; Allantoin; Arsenate; CO2; Succinate; Vitamin B12r; Gly-Tyr; ala-L-asp-L; Gly-Leu; methanesulfonate; ala-L-glu-L; L-Lysine; Nitrate; gly-glu-L; met-L-ala-L; L-Tyrosine; L-Tryptophan; Xylose; D-Galactonate; Aminoethanol; L-Leucine; 4-Hydroxy-benzylalcohol; D-Ribose; Arsenite; gly-pro-L; Glycerol; PPi; Putrescine; TRHL; L-Proline; ethanesulfonate; Glycine; Salicin; L-Isoleucine; Dulcose; D-Mannose; L-Phenylalanine; L-Lactate; XAN; HYXN; D-Serine; butanesulfonate; Choline; Urea; ala-L-Thr-L; Formate; Fe(III)dicitrate; gly-asn-L; Citrate; D-Fructose.
Boundary reactions, extracellular space, both ways: Ca2+; O2; H+; Sulfate; Mn2+; Cl-; fe3; K+; Co2+; Phosphate; Cu2+; Zn2+; Mg; D-Glucose; NH3; Na+; H2O.
Boundary reactions, cytosol, leaves the system: Biomass; glycogen(n-1); S-Adenosyl-4-methylthio-2-oxobutanoate.